AMP biosynthesis via salvage pathway in Propioniciclava flava

Class: Purine metabolism. Proteins placed by automatic annotation (unreviewed entries).

Sub-pathway: AMP from ADP
Step 1 of 1: adenylate kinase (EC 2.7.4.3). Genes: adk (C1706_10215, A0A4Q2EHQ3)
  AMP + ATP = 2 ADP [RHEA:12973]

Sub-pathway: AMP from adenine
Step 1 of 1: adenine phosphoribosyltransferase (EC 2.4.2.7). Genes: apt (C1706_02100, A0A4Q2EN87)
  AMP + diphosphate = 5-phospho-alpha-D-ribose 1-diphosphate + adenine [RHEA:16609]
